One subsystem of EMBL GEMs Noviherbaspirillum autotrophicum TSA66, a genome-scale metabolic model of Noviherbaspirillum autotrophicum TSA66: 5 reactions and 7 genes.
The model file names no subsystems; reactions are grouped by the subsystem or pathway that their identifiers have in BiGG, VMH, KEGG or MetaCyc, so a group may be only a fragment of its pathway.

- 2 Fe3+ [extracellular space] + Ubiquinol [cytosol] → 2 Fe2+ [extracellular space] + 2 H+ [extracellular space] + Ubiquinone [cytosol]. Quinon:iron(III) oxidoreductase, no gene assigned.
- 3 H+ [cytosol] + NADH [cytosol] + Ubiquinone [cytosol] → NAD+ [cytosol] + 2 H+ [extracellular space] + Ubiquinol [cytosol]. NADH dehydrogenase, encoded by WP_040040986.1.
- 4 H+ [cytosol] + 0.5 O2 [cytosol] + 2 Ferrocytochrome C [cytosol] → H2O [cytosol] + 2 H+ [periplasm] + 2 Ferricytochrome c [cytosol]. Cytochrome-c oxidase (2 protons translocated) periplasm (EC 1.9.3.1), encoded by WP_040038845.1 and WP_040038846.1 and WP_040038847.1 and WP_040042093.1.
- H+ [cytosol] + Menaquinol 8 [cytosol] + 2 Ferricytochrome c [cytosol] → Menaquinone 8 [cytosol] + 3 H+ [periplasm] + 2 Ferrocytochrome C [cytosol]. Menaquinone cytochrome oxidoreductase (periplasmic) 3 proton translocated / 2e-, no gene assigned.
- 2 H+ [cytosol] + H2 [cytosol] + Menaquinone 8 [cytosol] → Menaquinol 8 [cytosol] + 2 H+ [extracellular space]. Hydrogenase (menaquinone8: 2 protons), encoded by WP_040039863.1 and WP_052452213.1.

Subsystem: Energy Metabolism